Organism: Thermosyntropha lipolytica DSM 11003. Proteins placed by automatic annotation (unreviewed entries).

Sub-pathway: FAD from FMN
Step 1 of 1: FAD synthase (EC 2.7.7.2); riboflavin kinase (EC 2.7.1.26). Genes: SAMN02745221_00486 (A0A1M5KVC2)
  FMN + ATP + H(+) = FAD + diphosphate [RHEA:17237]
  riboflavin + ATP = FMN + ADP + H(+) [RHEA:14357]

Pathway: FAD biosynthesis (cofactor biosynthesis) in Thermosyntropha lipolytica DSM 11003.
